MapMan bin: Cell cycle organisation > mitosis and meiosis > metaphase to anaphase transition > Anaphase-Promoting Complex/Cyclosome (APC/C)-dependent ubiquitination > APC/C E3 ubiquitin protein ligase complex > catalytic core subcomplex
Species: Malus domestica
Database: MapMan bin assignment (PLAZA 5.0)
Identifier: 13.3.3.1.1.3
Parent bin: Cell cycle organisation > mitosis and meiosis > metaphase to anaphase transition > Anaphase-Promoting Complex/Cyclosome (APC/C)-dependent ubiquitination > APC/C E3 ubiquitin protein ligase complex
Child terms with annotated genes: Cell cycle organisation > mitosis and meiosis > metaphase to anaphase transition > Anaphase-Promoting Complex/Cyclosome (APC/C)-dependent ubiquitination > APC/C E3 ubiquitin protein ligase complex > catalytic core subcomplex > scaffold component APC2 (1); Cell cycle organisation > mitosis and meiosis > metaphase to anaphase transition > Anaphase-Promoting Complex/Cyclosome (APC/C)-dependent ubiquitination > APC/C E3 ubiquitin protein ligase complex > catalytic core subcomplex > component APC10 (1); Cell cycle organisation > mitosis and meiosis > metaphase to anaphase transition > Anaphase-Promoting Complex/Cyclosome (APC/C)-dependent ubiquitination > APC/C E3 ubiquitin protein ligase complex > catalytic core subcomplex > component APC11 (1)

Cell cycle organisation > mitosis and meiosis > metaphase to anaphase transition > Anaphase-Promoting Complex/Cyclosome (APC/C)-dependent ubiquitination > APC/C E3 ubiquitin protein ligase complex > catalytic core subcomplex > scaffold component APC2 (1):
MD16G1069200

Cell cycle organisation > mitosis and meiosis > metaphase to anaphase transition > Anaphase-Promoting Complex/Cyclosome (APC/C)-dependent ubiquitination > APC/C E3 ubiquitin protein ligase complex > catalytic core subcomplex > component APC10 (1):
- MD02G1145400

Cell cycle organisation > mitosis and meiosis > metaphase to anaphase transition > Anaphase-Promoting Complex/Cyclosome (APC/C)-dependent ubiquitination > APC/C E3 ubiquitin protein ligase complex > catalytic core subcomplex > component APC11 (1):
MD04G1186000
